Pathway: Glyoxylate and dicarboxylate metabolism - Bizionia sp. M204
KEGG pathway bia00630
Organism: Bizionia sp. M204 (Prokaryotes > Bacteria > Bacteroidota > Bizionia)
Projected from a reference pathway through KEGG orthologs, so not all of it need apply to this organism.
Class: Metabolism > Carbohydrate metabolism

## Glyoxylate cycle (module M00012, partly present)
1) Acetyl-CoA + Oxaloacetate <=> Citrate. Citrate + CoA <=> Acetyl-CoA + H2O + Oxaloacetate (R00351, EC 2.3.3.1). Catalysed by citrate synthase: GMA17_00860.
2) Citrate <=> cis-Aconitate. Citrate <=> cis-Aconitate + H2O (R01325, EC 4.2.1.3). Catalysed by aconitate hydratase A / 2-methylisocitrate dehydratase: GMA17_02060.
3) cis-Aconitate <=> Isocitrate. Isocitrate <=> cis-Aconitate + H2O (R01900, EC 4.2.1.3). Catalysed by aconitate hydratase A / 2-methylisocitrate dehydratase: GMA17_02060.
4) Isocitrate => Glyoxylate. Reaction R00479. No gene is listed for this step.
5) Acetyl-CoA + Glyoxylate => (S)-Malate. Reaction R00472 or R00473 then R10612. No gene is listed for this step.
6) (S)-Malate <=> Oxaloacetate. (S)-Malate + NAD+ <=> Oxaloacetate + NADH + H+ (R00342, EC 1.1.1.37). Catalysed by malate dehydrogenase: mdh (GMA17_01280).

## Propanoyl-CoA metabolism, propanoyl-CoA => succinyl-CoA (module M00741, partly present)
1) Propanoyl-CoA => (S)-Methylmalonyl-CoA. ATP + Propanoyl-CoA + HCO3- <=> ADP + Orthophosphate + (S)-Methylmalonyl-CoA (R01859, EC 6.4.1.3). Catalysed by propionyl-CoA carboxylase beta subunit: GMA17_03220.
2) (S)-Methylmalonyl-CoA => (R)-Methylmalonyl-CoA. (R)-Methylmalonyl-CoA <=> (S)-Methylmalonyl-CoA (R02765, EC 5.1.99.1). Catalysed by methylmalonyl-CoA/ethylmalonyl-CoA epimerase: mce (GMA17_13140).
3) (R)-Methylmalonyl-CoA <=> Succinyl-CoA (R00833, EC 5.4.99.2). Catalysed by methylmalonyl-CoA mutase: GMA17_07565, scpA (GMA17_07570).

## Further reactions
- Acetyl-CoA => Acetoacetyl-CoA. 2 Acetyl-CoA <=> CoA + Acetoacetyl-CoA (R00238, EC 2.3.1.9). Catalysed by acetyl-CoA C-acetyltransferase: GMA17_03885.
- (2S)-Ethylmalonyl-CoA <=> (2R)-Ethylmalonyl-CoA (R09979, EC 5.1.99.1). Catalysed by methylmalonyl-CoA/ethylmalonyl-CoA epimerase: mce.
- Hydrogen peroxide => Oxygen. 2 Hydrogen peroxide <=> Oxygen + 2 H2O (R00009, EC 1.11.1.6). Catalysed by catalase: GMA17_10900.
- Glycine => L-Serine. 5,10-Methylenetetrahydrofolate + Glycine + H2O <=> Tetrahydrofolate + L-Serine (R00945, EC 2.1.2.1). Catalysed by glycine hydroxymethyltransferase: GMA17_02610.
- Glycine => Ammonia. Glycine + Tetrahydrofolate + NAD+ <=> 5,10-Methylenetetrahydrofolate + Ammonia + CO2 + NADH + H+ (R01221, EC 1.4.1.27). Catalysed by glycine cleavage system P protein (glycine dehydrogenase): gcvP (GMA17_09645); dihydrolipoyl dehydrogenase: lpdA (GMA17_03425), lpdA (GMA17_05550); glycine cleavage system T protein (aminomethyltransferase): gcvT (GMA17_03830); glycine cleavage system H protein: gcvH (GMA17_14950).
- L-Glutamate => L-Glutamine. ATP + L-Glutamate + Ammonia <=> ADP + Orthophosphate + L-Glutamine (R00253, EC 6.3.1.2). Catalysed by glutamine synthetase: GMA17_01535.
- Acetate => Acetyl-CoA. ATP + Acetate + CoA <=> AMP + Diphosphate + Acetyl-CoA (R00235, EC 6.2.1.1). Catalysed by acetyl-CoA synthetase: acs (GMA17_03125).

## Modules complete in this genome
- Glycine cleavage system (M00621)
